TCA cycle (plant)

Organism: Glycine soja
Source: Plant Reactome R-GSO-1119533; GO: tricarboxylic acid cycle (GO:0006099)

Inferred computationally, by protein orthology, from the curated rice pathway; names of forms and residue numbers follow that pathway's proteins.

Part of: Generation of precursor metabolites and energy

Steps in order, forming a cycle whose starting point here is arbitrary:

1. oxaloacetate + acetyl-CoA + H2O => citrate + CoA-SH
Equation: OA + Ac-CoA + H2O → CIT + CoA-SH
Takes place in: mitochondrial matrix
Catalyst: Homologues of citrate synthase (LOC_OS02G10070.1), obsolete citrate (Si)-synthase activity (EC 2.3.3.1)
Where:
  OA = oxaloacetate(2-)
  Ac-CoA = acetyl-CoA(4-)
  CIT = citrate(3-)
  CoA-SH = coenzyme A(4-)
  Homologues of citrate synthase (LOC_OS02G10070.1) = any of LOC114385729, LOC114422019
Follows, from another pathway: pyruvate + CoA-SH + NAD+ => acetyl-CoA + CO2 + NADH + H+ (in Mitochondrial pyruvate metabolism)
Next: step 2

2. citrate <=> isocitrate
Equation: CIT → ISCIT
Takes place in: mitochondrial matrix
Catalyst: Homologues of aconitate hydratase 2 (LOC_OS03G04410.1), aconitate hydratase activity (EC 4.2.1.3)
Where:
  ISCIT = D-threo-isocitrate(3-)
  Homologues of aconitate hydratase 2 (LOC_OS03G04410.1) = any of LOC114419499, LOC114372894
Next: step 3

3. isocitrate + NAD+ => 2-oxoglutarate + CO2 + NADH + H+
Equation: ISCIT + NAD+ → 2OG + CO2 + NADH + H+
Takes place in: mitochondrial matrix
Catalyst: IDH (NAD) complex, isocitrate dehydrogenase (NAD+) activity (EC 1.1.1.41)
Where:
  2OG = 2-oxoglutarate(2-)
  IDH (NAD) complex = complex of Homologues of IDH (NAD) r2 (LOC_OS04G40310.1, Homologues of IDH (NAD) c (LOC_OS01G16900.1)
  Homologues of IDH (NAD) r2 (LOC_OS04G40310.1 = any of LOC114381046, LOC114377004, LOC114382998, LOC114390835
  Homologues of IDH (NAD) c (LOC_OS01G16900.1) = any of LOC114371911, LOC114382456
Next: step 4

4. 2-oxoglutarate + coA-SH + NAD+ => succinyl-CoA + CO2 + NADH + H+
Equation: 2OG + CoA-SH + NAD+ → SUCC-CoA + CO2 + NADH + H+
Takes place in: mitochondrial matrix
Catalyst: OGDH complex, obsolete oxoglutarate dehydrogenase (NAD+) activity (EC 1.2.1.105)
Where:
  SUCC-CoA = succinyl-CoA(5-)
  OGDH complex = complex of Homologues of 2-oxoglutarate dehydrogenase E1 component putative 2, Homologues of 2-oxoglutarate dehydrogenase E2 component putative, Homologues of LPDE3-1 (LOC_OS01G22520.1)
  Homologues of 2-oxoglutarate dehydrogenase E1 component putative 2 = any of LOC114396595, LOC114385374, LOC114401438
  Homologues of 2-oxoglutarate dehydrogenase E2 component putative = any of LOC114402408, LOC114384874
  Homologues of LPDE3-1 (LOC_OS01G22520.1) = any of LPDE3-1 (LOC_OS01G22520.1) (LOC114392256), LPDE3-1 (LOC_OS01G22520.1) (LOC114419928)
Next: step 5

5. succinyl-CoA + ADP + orthophosphate => succinate + ATP + CoA-SH
Equation: SUCC-CoA + ADP + Pi → SUCCA + ATP + CoA-SH
Takes place in: mitochondrial matrix
Catalyst: SCS dimer, succinate-CoA ligase (ADP-forming) activity (EC 6.2.1.5)
Where:
  SUCCA = succinate(2-)
  SCS dimer = complex of Homologues of SCS alpha (LOC_OS07G38970.1), Homologues of SCS beta (LOC_OS02G40830.1)
  Homologues of SCS alpha (LOC_OS07G38970.1) = any of LOC114390725, LOC114368701
  Homologues of SCS beta (LOC_OS02G40830.1) = any of LOC114371938, LOC114382477
Next: step 6

6. succinate + ubiquinone => fumarate + ubiquinol
Equation: SUCCA [mitochondrial matrix] + CoQ [mitochondrial inner membrane] → FUMA [mitochondrial matrix] + QH2 [mitochondrial inner membrane]
Catalyst: SDH complex [mitochondrial inner membrane], succinate dehydrogenase (quinone) activity (EC 1.3.5.1)
Where:
  CoQ = coenzyme Q10
  FUMA = fumarate(2-)
  QH2 = ubiquinol
  SDH complex = complex of Homologues of SDH1 (LOC_OS07G04240.1), Homologues of SDH2-1 (LOC_OS08G02640.1), Ghost homologue of SDH3 subunits, Ghost homologue of SDH4 (LOC_Os01g70980)
  Homologues of SDH1 (LOC_OS07G04240.1) = any of LOC114420644, LOC114382284, LOC114377376
  Homologues of SDH2-1 (LOC_OS08G02640.1) = any of LOC114400248, LOC114390696
Next: step 7

7. fumarate + H2O <=> malate
Equation: FUMA + H2O → MAL
Takes place in: mitochondrial matrix
Catalyst: Homologues of FUM1 (LOC_Os03g21950.1), fumarate hydratase activity (EC 4.2.1.2)
Where:
  MAL = (S)-malate(2-)
  Homologues of FUM1 (LOC_Os03g21950.1) = any of LOC114378710, LOC114378704, LOC114372541
Next: step 8, step 9

8. malate + NAD+ <=> oxaloacetate + NADH + H+
Equation: MAL + NAD+ → OA + NADH + H+
Takes place in: mitochondrial matrix
Catalyst: Homologues of MDH1 (LOC_OS01G46070.1), L-malate dehydrogenase (NAD+) activity (EC 1.1.1.37)
Where:
  Homologues of MDH1 (LOC_OS01G46070.1) = any of LOC114379829, LOC114416798
Next: step 1

9. MAL [mitochondrial matrix]->PYR [mitochondrial matrix]
Equation: MAL + NAD+ → PYR + NADH + H+ + CO2
Takes place in: mitochondrial matrix
Catalyst: Malate dehydrogenase (decarboxylating), malate dehydrogenase (decarboxylating) (NAD+) activity (EC 1.1.1.39)
Where:
  PYR = pyruvate
  Malate dehydrogenase (decarboxylating) = any of Homologues of Malate dehydrogenase (decarboxylating) (LOC_Os10g35960), LOC114406445
  Homologues of Malate dehydrogenase (decarboxylating) (LOC_Os10g35960) = any of LOC114418473, LOC114394531, LOC114366896, LOC114405779

Genes (36): LOC114366896, LOC114368701, LOC114371911, LOC114371938, LOC114372541, LOC114372894, LOC114377004, LOC114377376, LOC114378704, LOC114378710, LOC114379829, LOC114381046, LOC114382284, LOC114382456, LOC114382477, LOC114382998, LOC114384874, LOC114385374, LOC114385729, LOC114390696, LOC114390725, LOC114390835, LOC114392256, LOC114394531, LOC114396595, LOC114400248, LOC114401438, LOC114402408, LOC114405779, LOC114406445, LOC114416798, LOC114418473, LOC114419499, LOC114419928, LOC114420644, LOC114422019